Glycosaminoglycan biosynthesis - chondroitin sulfate / dermatan sulfate - Trichomycterus rosablanca
KEGG pathway trn00532
Organism: Trichomycterus rosablanca (Eukaryotes > Animals > Fishes > Siluriformes)
Projected from a reference pathway through KEGG orthologs, so not all of it need apply to this organism.
Class: Metabolism > Glycan biosynthesis and metabolism

Glycosaminoglycan biosynthesis, linkage tetrasaccharide (module M00057, complete in this genome)
(1) [Protein]-L-serine => (Xyl)1 (Ser)1. UDP-D-xylose + [Protein]-L-serine <=> UDP + G00154 (R05925, EC 2.4.2.26). Catalysed by protein xylosyltransferase: xylt2 (134300307), xylt1 (134336233).
(2) (Xyl)1 (Ser)1 => (Gal)1 (Xyl)1 (Ser)1. UDP-D-galactose + G00154 <=> UDP + G00155 (R05926, EC 2.4.1.133). Catalysed by xylosylprotein 4-beta-galactosyltransferase: b4galt7 (134319002).
(3) (Gal)1 (Xyl)1 (Ser)1 => (Gal)2 (Xyl)1 (Ser)1. UDP-D-galactose + G00155 <=> UDP + G00156 (R05927, EC 2.4.1.134). Catalysed by galactosylxylosylprotein 3-beta-galactosyltransferase: b3galt6 (134302046).
(4) (Gal)2 (Xyl)1 (Ser)1 => (Gal)2 (GlcA)1 (Xyl)1 (Ser)1. UDP-D-glucuronate + G00156 <=> UDP + G00157 (R05928, EC 2.4.1.135). Catalysed by galactosylgalactosylxylosylprotein 3-beta-glucuronosyltransferase 3: b3gat3 (134311573).

Glycosaminoglycan biosynthesis, chondroitin sulfate backbone (module M00058, complete in this genome)
(1) (Gal)2 (GlcA)1 (Xyl)1 (Ser)1 => (Gal)2 (GalNAc)1 (GlcA)1 (Xyl)1 (Ser)1. UDP-N-acetyl-D-galactosamine + G00157 <=> UDP + G00158 (R05929, EC 2.4.1.174). Catalysed by chondroitin sulfate N-acetylgalactosaminyltransferase 1/2: csgalnact2 (134314231), 134317553, csgalnact1a (134332616).
(2) (Gal)2 (GalNAc)1 (GlcA)1 (Xyl)1 (Ser)1 => (Gal)2 (GalNAc)1 (GlcA)2 (Xyl)1 (Ser)1. UDP-D-glucuronate + G00158 <=> UDP + G00159 (R05931, EC 2.4.1.226). Catalysed by chondroitin polymerizing factor: chpfb (134316464); chondroitin polymerizing factor 2: chpf2 (134312231); chondroitin sulfate synthase: chsy1 (134331259), chsy3 (134332419).
(3) (Gal)2 (GalNAc)1 (GlcA)2 (Xyl)1 (Ser)1 => (Gal)2 (GalNAc)2 (GlcA)2 (Xyl)1 (Ser)1. UDP-N-acetyl-D-galactosamine + G00159 <=> UDP + G00160 (R05932, EC 2.4.1.175). Catalysed by chondroitin polymerizing factor: chpfb; chondroitin sulfate synthase: chsy1, chsy3.

Further reactions
- Chondroitin <=> Dermatan (R04104, EC 5.1.3.19). Catalysed by chondroitin-glucuronate 5-epimerase: 134300777, dsela (134302539), dse (134320815).

Other genes on the map
- chst11 (134314434): chondroitin 4-sulfotransferase 11 [K01017; EC 2.8.2.5]
- 134316253: chondroitin 4-sulfotransferase 11 [K01017; EC 2.8.2.5]
- chst13 (134333837): chondroitin 4-sulfotransferase 11 [K01017; EC 2.8.2.5]
- chst3a (134315289): chondroitin 6-sulfotransferase 3 [K01020; EC 2.8.2.17]
- chst3b (134321692): chondroitin 6-sulfotransferase 3 [K01020; EC 2.8.2.17]
- usta (134320530): dermatan/chondrotin sulfate uronyl 2-O-sulfotransferase UST [K03193; EC 2.8.2.-]
- 134325708: dermatan/chondrotin sulfate uronyl 2-O-sulfotransferase UST [K03193; EC 2.8.2.-]
- chst12a (134306854): chondroitin 4-sulfotransferase 12 [K04742; EC 2.8.2.5]
- chst7 (134316638): chondroitin 6-sulfotransferase 7 [K04743; EC 2.8.2.17]
- chst14 (134320856): dermatan 4-sulfotransferase 1 [K08105; EC 2.8.2.35]
- chst15a (134321152): N-acetylgalactosamine 4-sulfate 6-O-sulfotransferase [K08106; EC 2.8.2.33]

Modules complete in this genome
- Glycosaminoglycan biosynthesis, linkage tetrasaccharide (M00057)
- Glycosaminoglycan biosynthesis, chondroitin sulfate backbone (M00058)
